Organism: Triticum aestivum
Source: MapMan bin assignment (PLAZA 5.0)

Genes assigned to this bin (3):
- LOC123165259 (pentatricopeptide repeat-containing protein At1g62260, mitochondrial)
- LOC123159941 (pentatricopeptide repeat-containing protein At1g62260, mitochondrial)
- LOC123150321 (pentatricopeptide repeat-containing protein At1g62260, mitochondrial)

MapMan bin: RNA processing > organelle machinery > RNA modification > C-to-U RNA editing > PPR-type RNA editing factor activities > RNA editing factor (MEF9)
Identifier: 16.11.3.3.4.7
Parent bin: RNA processing > organelle machinery > RNA modification > C-to-U RNA editing > PPR-type RNA editing factor activities
